Organism: Azospirillum thermophilum. Proteins placed by automatic annotation (unreviewed entries).

Sub-pathway: D-ribose 5-phosphate from beta-D-ribopyranose
Step 1 of 2: D-ribose pyranase (EC 5.4.99.62). Genes: rbsD (DEW08_28340, A0A2S2CZQ7)
  beta-D-ribopyranose = beta-D-ribofuranose [RHEA:25432]

Not placed at a step:
Member: deoxyribokinase (EC 2.7.1.229). Genes: rbsK (DEW08_26170, A0A2S2CYM1)
  2-deoxy-D-ribose + ATP = 2-deoxy-D-ribose 5-phosphate + ADP + H(+) [RHEA:30871]

Pathway: D-ribose degradation (carbohydrate metabolism) in Azospirillum thermophilum.
